AGORA2 Eubacterium hallii L2 7: Biotin metabolism
Organism: Eubacterium hallii L2 7
3 reactions and 6 genes.

1. biotin-carboxyl-carrier-protein:carbon-dioxide ligase (ADP-forming) (BTNCLi)
   Holocarboxylase (biotin covalent bound to Lys residue of apoC) + ATP + Bicarbonate → ADP + Carboxybiotin-carboxyl-carrier protein + H+ + phosphate  (cytosol)
   Genes: unknown gene and g.1364.peg.1715 and g.1364.peg.963 and g.1364.peg.1304

2. Biotinidase (Biotin) (BTND1), EC 3.5.1.12
   Biocytin + H2O → Biotin + L-lysine  (cytosol)
   Genes: g.1364.peg.635 or g.1364.peg.485

3. Biotin synthase (BTS4), EC 2.8.1.6
   S-Adenosyl-L-methionine + Dethiobiotin + Sulfur → Biotin + 5-Deoxyadenosine + H+ + L-methionine  (cytosol)
   Genes: g.1364.peg.1965